4-aminobutanoate degradation in Zonotrichia albicollis

Class: Amino-acid degradation. Proteins placed by automatic annotation (unreviewed entries).

Member: succinate-semialdehyde dehydrogenase (NAD(+)) (EC 1.2.1.24); succinate-semialdehyde dehydrogenase [NAD(P)(+)] (EC 1.2.1.16). Genes: ALDH5A1 (A0A8D2M5U8)
  succinate semialdehyde + NAD(+) + H2O = succinate + NADH + 2 H(+) [RHEA:13217]
Other members. Genes: ALDH5A1 (A0A8D2M5S2)
